Prephenate biosynthesis in Paraburkholderia lycopersici

Class: Metabolic intermediate biosynthesis. Proteins placed by automatic annotation (unreviewed entries).

Sub-pathway: prephenate from chorismate
Step 1 of 1: chorismate mutase (EC 5.4.99.5). Genes: SAMN05421548_13059 (A0A1G6ZFN3)
  chorismate = prephenate [RHEA:13897]
Step 1 of 1: chorismate mutase (EC 5.4.99.5); prephenate dehydratase (EC 4.2.1.51). Genes: SAMN05421548_13022 (A0A1G6ZE84)
  chorismate = prephenate [RHEA:13897]
  prephenate + H(+) = 3-phenylpyruvate + CO2 + H2O [RHEA:21648]
